Cellular respiration > tricarboxylic acid cycle
Cardamine hirsuta, MapMan bin assignment (PLAZA 5.0)

Identifier: 2.3
Parent bin: Cellular respiration
Child terms with annotated genes: Cellular respiration > tricarboxylic acid cycle > citrate synthase (2); Cellular respiration > tricarboxylic acid cycle > aconitase (5); Cellular respiration > tricarboxylic acid cycle > isocitrate dehydrogenase heterodimer (5); Cellular respiration > tricarboxylic acid cycle > 2-oxoglutarate dehydrogenase complex (7); Cellular respiration > tricarboxylic acid cycle > succinyl-CoA ligase heterodimer (3); Cellular respiration > tricarboxylic acid cycle > succinate dehydrogenase complex (16); Cellular respiration > tricarboxylic acid cycle > fumarase (2); Cellular respiration > tricarboxylic acid cycle > mitochondrial NAD-dependent malate dehydrogenase (2); Cellular respiration > tricarboxylic acid cycle > mitochondrial NAD-dependent malic enzyme (2)

Cellular respiration > tricarboxylic acid cycle > citrate synthase (2):
- CARHR139510
- CARHR170410

Cellular respiration > tricarboxylic acid cycle > aconitase (5):
CARHR268290, CARHR103330, CARHR103300, CARHR217770, CARHR234580

Cellular respiration > tricarboxylic acid cycle > isocitrate dehydrogenase heterodimer (5):
CARHR084260 CARHR210050 CARHR243580 CARHR243990 CARHR293450

Cellular respiration > tricarboxylic acid cycle > 2-oxoglutarate dehydrogenase complex (7):
- CARHR268420
- CARHR012180
- CARHR165430
- CARHR279750
- CARHR037670
- CARHR092510
- CARHR234520

Cellular respiration > tricarboxylic acid cycle > succinyl-CoA ligase heterodimer (3):
- CARHR110970
- CARHR204830
- CARHR190290

Cellular respiration > tricarboxylic acid cycle > succinate dehydrogenase complex (16):
- CARHR141670
- CARHR279080
- CARHR148700
- CARHR257090
- CARHR008370
- CARHR203780
- CARHR109040
- CARHR261300
- CARHR280100
- CARHR288620
- CARHR276360
- CARHR037030
- CARHR280940
- CARHR156530
- CARHR069360
- CARHR141830

Cellular respiration > tricarboxylic acid cycle > fumarase (2):
CARHR142910 CARHR257280

Cellular respiration > tricarboxylic acid cycle > mitochondrial NAD-dependent malate dehydrogenase (2):
CARHR043460, CARHR089980

Cellular respiration > tricarboxylic acid cycle > mitochondrial NAD-dependent malic enzyme (2):
CARHR104820 CARHR248740
